A KEGG organism pathway
Organism: Pelagerythrobacter marensis (Prokaryotes > Bacteria > Alphaproteobacteria > Pelagerythrobacter)
The steps and any description are KEGG's general ones. This genome's genes are matched to them by orthology.

Reactions:
- L-Selenocysteine => L-Alanine + Hydrogen selenide. L-Selenocysteine + Reduced acceptor <=> Hydrogen selenide + L-Alanine + Acceptor (R03599, EC 4.4.1.16). Catalysed by cysteine desulfurase / selenocysteine lyase: AM2010_2271.
- Selenate => Adenylyl selenate. ATP + Selenate <=> Diphosphate + Adenylyl selenate (R04929, EC 2.7.7.4). Catalysed by bifunctional enzyme CysN/CysC: AM2010_2120; sulfate adenylyltransferase subunit 2: AM2010_2119.
- L-Selenocystathionine => Selenohomocysteine. L-Selenocystathionine + H2O <=> Selenohomocysteine + Ammonia + Pyruvate (R04941, EC 4.4.1.13). Catalysed by cysteine-S-conjugate beta-lyase: AM2010_458.
- Selenohomocysteine => L-Selenomethionine. Selenohomocysteine + 5-Methyltetrahydropteroyltri-L-glutamate <=> L-Selenomethionine + Tetrahydropteroyltri-L-glutamate (R09365, EC 2.1.1.13, 2.1.1.14). Catalysed by 5-methyltetrahydrofolate--homocysteine methyltransferase: AM2010_2548, AM2010_2550; 5-methyltetrahydropteroyltriglutamate--homocysteine methyltransferase: AM2010_1089.
- L-Selenomethionine => Methaneselenol. L-Selenomethionine + H2O <=> Methaneselenol + Ammonia + 2-Oxobutanoate (R04770, EC 4.4.1.11). Catalysed by methionine-gamma-lyase: AM2010_1719.
- L-Selenomethionine => Selenomethionyl-tRNA(Met). ATP + L-Selenomethionine + tRNA(Met) <=> AMP + Diphosphate + Selenomethionyl-tRNA(Met) (R04773, EC 6.1.1.10). Catalysed by methionyl-tRNA synthetase: AM2010_954.
- Selenite => Hydrogen selenide. Hydrogen selenide + 3 NADP+ + 3 H2O <=> Selenite + 3 NADPH + 5 H+ (R03596, EC 1.8.1.9). Catalysed by thioredoxin reductase (NADPH): AM2010_778.
- Methylselenic acid => Methaneselenol. 2 NADPH + 2 H+ + Methylselenic acid <=> 2 NADP+ + 2 H2O + Methaneselenol (R09372, EC 1.8.1.9). Catalysed by thioredoxin reductase (NADPH): AM2010_778.

Name of this pathway: Selenocompound metabolism - Pelagerythrobacter marensis
KEGG pathway amx00450
Class: Metabolism > Metabolism of other amino acids
